Organism: Lysinibacillus composti. Proteins placed by automatic annotation (unreviewed entries).

Other members. Genes: lspA (EBB45_08625, A0A3N9UR85)

Pathway: lipoprotein biosynthesis (signal peptide cleavage) (protein modification) in Lysinibacillus composti.
